Organism: Planococcus glaciei. Proteins placed by automatic annotation (unreviewed entries).

Sub-pathway: D-fructose 6-phosphate from D-ribulose 5-phosphate and formaldehyde
Step 1 of 2: 3-hexulose-6-phosphate synthase (EC 4.1.2.43). Genes: hxlA (HF394_18245, A0A7H8QEC6)
  D-ribulose 5-phosphate + formaldehyde = D-arabino-hex-3-ulose 6-phosphate [RHEA:25201]

Pathway: formaldehyde assimilation via RuMP pathway (one-carbon metabolism) in Planococcus glaciei.
